A KEGG organism pathway
Organism: Candidatus Phycorickettsia trachydisci (Prokaryotes > Bacteria > Alphaproteobacteria > Phycorickettsia)
Projected from a reference pathway through KEGG orthologs, so not all of it need apply to this organism.

## Genes
  phytr_5000: cysteine desulfurase [K04487; EC 2.8.1.7]
  phytr_5010: hypothetical protein [K04487; EC 2.8.1.7]
  phytr_2140: tRNA-specific 2-thiouridylase MnmA [K00566; EC 2.8.1.13]

The pathway described above: Sulfur relay system - Candidatus Phycorickettsia trachydisci
KEGG pathway ptc04122
Class: Genetic Information Processing > Folding, sorting and degradation
